Organism: Botryotinia calthae. Proteins placed by automatic annotation (unreviewed entries).

Sub-pathway: UDP-alpha-D-glucuronate from UDP-alpha-D-glucose
Step 1 of 1: UDP-glucose 6-dehydrogenase (EC 1.1.1.22). Genes: BOTCAL_0080g00300 (A0A4Y8D807)
  UDP-alpha-D-glucose + 2 NAD(+) + H2O = UDP-alpha-D-glucuronate + 2 NADH + 3 H(+) [RHEA:23596]

Pathway: UDP-alpha-D-glucuronate biosynthesis (nucleotide-sugar biosynthesis) in Botryotinia calthae.
